# Naphthalene degradation - Pseudothermotoga hypogea
KEGG pathway phy00626
Organism: Pseudothermotoga hypogea (Prokaryotes > Bacteria > Thermotogota > Pseudothermotoga)
Projected from a reference pathway through KEGG orthologs, so not all of it need apply to this organism.
Class: Metabolism > Xenobiotics biodegradation and metabolism

Reactions
  1-Hydroxymethylnaphthalene => 1-Naphthaldehyde. 1-Hydroxymethylnaphthalene + NAD+ <=> 1-Naphthaldehyde + NADH + H+ (R06917, EC 1.1.1.1). Catalysed by alcohol dehydrogenase: AJ81_06075.
  (2-Naphthyl)methanol => 2-Naphthaldehyde. (2-Naphthyl)methanol + NAD+ <=> 2-Naphthaldehyde + NADH + H+ (R06927, EC 1.1.1.1). Catalysed by alcohol dehydrogenase: AJ81_06075.

Compounds on the reference map, across all species
Catechol; Succinyl-CoA; 2,5-Dihydroxybenzoate; Salicylate; Naphthalene; (2-Naphthyl)methanol; 2,3-Dihydroxytoluene; Naphthalene-1,2-diol; 1-Hydroxy-2-naphthoate; cis-1,2-Dihydronaphthalene-1,2-diol; Salicylaldehyde; trans-o-Hydroxybenzylidenepyruvate; 2-Hydroxychromene-2-carboxylate; 4-Methylcatechol; 1-Methylnaphthalene; cis-1,2-Dihydroxy-1,2-dihydro-8-methylnaphthalene; 1,2-Dihydroxy-8-methylnaphthalene; 2-Hydroxy-8-methylchromene-2-carboxylate; 2-Hydroxy-3-methylbenzalpyruvate; 3-Methylsalicylaldehyde; 3-Methylsalicylate; 1-Hydroxymethylnaphthalene; 1-Naphthaldehyde; 1-Naphthoic acid; cis-1,2-Dihydroxy-1,2-dihydro-8-carboxynaphthalene; 1,2-Dihydroxy-8-carboxynaphthalene; 2-Carboxy-2-hydroxy-8-carboxychromene; 2-Hydroxy-3-carboxybenzalpyruvate; 3-Formylsalicylic acid; 2-Hydroxyisophthalic acid; 2-Methylnaphthalene; 2-Naphthaldehyde; 4-Formylsalicylic acid; 2-Naphthoic acid; cis-1,2-Dihydroxy-1,2-dihydro-7-methylnaphthalene; 4-Methylsalicylate; cis-1,2-Dihydroxy-1,2-dihydro-7-hydroxymethylnaphthalene; 1,2-Dihydroxy-7-hydroxymethylnaphthalene; 2-Hydroxy-7-hydroxymethylchromene-2-carboxylate; 2-Hydroxy-4-hydroxymethylbenzalpyruvate; 4-Hydroxymethylsalicylaldehyde; 4-Hydroxymethylsalicylate; 4-Hydroxymethylcatechol; 5,6,7,8-Tetrahydro-2-naphthoic acid; cis-2-Carboxycyclohexyl-acetic acid; Decahydro-2-naphthoic acid; Tetralin; 2-Naphtylmethylsuccinic acid; Naphthyl-2-methyl-succinyl-CoA; Naphthyl-2-methylene-succinyl-CoA; Naphthyl-2-hydroxymethyl-succinyl CoA; Naphthyl-2-oxomethyl-succinyl-CoA; 2-Naphthoyl-CoA; 1,6-Naphthalenedisulfonic acid; 2,6-Naphthalenedisulfonic acid; 1,2-Dihydroxynaphthalene-6-sulfonate; (Z)-4-(2-Hydroxy-5-sulfonatophenyl)-2-oxo-3-butenoate; 5-Sulfosalicylate; 1-Naphthalenesulfonic acid; 2-Naphthalenesulfonic acid

Related pathways
  Tyrosine metabolism; Benzoate degradation
